L-cysteine biosynthesis in Falsiruegeria litorea R37

Class: Amino-acid biosynthesis. Proteins placed by automatic annotation (unreviewed entries).

Sub-pathway: L-cysteine from L-serine
Step 1 of 2: serine O-acetyltransferase (EC 2.3.1.30). Genes: cysE (TRL7639_02382, A0A1Y5SNV6)
  L-serine + acetyl-CoA = O-acetyl-L-serine + CoA [RHEA:24560]
